# Ubiquinone and other terpenoid-quinone biosynthesis - Staphylococcus schweitzeri
KEGG pathway ssh00130
Organism: Staphylococcus schweitzeri (Prokaryotes > Bacteria > Bacilli > Staphylococcus)
Projected from a reference pathway through KEGG orthologs, so not all of it need apply to this organism.
Class: Metabolism > Metabolism of cofactors and vitamins

Ubiquinone (UQ), also called coenzyme Q, and plastoquinone (PQ) are electron carriers in oxidative phosphorylation and photosynthesis, respectively. The quinoid nucleus of ubiquinone is derived from the shikimate pathway; 4-hydroxybenzoate is directly formed from chorismate in bacteria, while it can be formed from either chorismate or tyrosine in yeast. The following biosynthesis of terpenoid moiety involves reactions of prenylation, decarboxylation, and three hydroxylations alternating with three methylations. The order of these reactions are somewhat different between bacteria and yeast. Phylloquinone (vitamin K1), menaquinone (vitamin K2), and tocopherol (vitamin E) are fat-soluble vitamins. Phylloquinone is a compound present in all photosynthetic plants serving as a cofactor for photosystem I-mediated electron transport. Menaquinone is an obligatory component of the electron-transfer pathway in bacteria.

[Menaquinone biosynthesis, chorismate (+ polyprenyl-PP) => menaquinol (module M00116, complete in this genome)]
1. Chorismate <=> Isochorismate (R01717, EC 5.4.4.2). Catalysed by menaquinone-specific isochorismate synthase: entC (NCTC13712_00988).
2. Isochorismate => 2-Succinyl-5-enolpyruvyl-6-hydroxy-3-cyclohexene-1-carboxylate. Isochorismate + 2-Oxoglutarate <=> 2-Succinyl-5-enolpyruvyl-6-hydroxy-3-cyclohexene-1-carboxylate + CO2 (R08165, EC 2.2.1.9). Catalysed by 2-succinyl-5-enolpyruvyl-6-hydroxy-3-cyclohexene-1-carboxylate synthase: menD (NCTC13712_00989).
3. 2-Succinyl-5-enolpyruvyl-6-hydroxy-3-cyclohexene-1-carboxylate => (1R,6R)-6-Hydroxy-2-succinylcyclohexa-2,4-diene-1-carboxylate. 2-Succinyl-5-enolpyruvyl-6-hydroxy-3-cyclohexene-1-carboxylate <=> (1R,6R)-6-Hydroxy-2-succinylcyclohexa-2,4-diene-1-carboxylate + Pyruvate (R08166, EC 4.2.99.20). Catalysed by 2-succinyl-6-hydroxy-2,4-cyclohexadiene-1-carboxylate synthase: menH (NCTC13712_00990).
4. (1R,6R)-6-Hydroxy-2-succinylcyclohexa-2,4-diene-1-carboxylate => 2-Succinylbenzoate. 2-Succinylbenzoate + H2O <=> (1R,6R)-6-Hydroxy-2-succinylcyclohexa-2,4-diene-1-carboxylate (R04031, EC 4.2.1.113). Catalysed by o-succinylbenzoate synthase: menC (NCTC13712_01785).
5. 2-Succinylbenzoate => 2-Succinylbenzoyl-CoA. ATP + 2-Succinylbenzoate + CoA <=> AMP + Diphosphate + 2-Succinylbenzoyl-CoA (R04030, EC 6.2.1.26). Catalysed by o-succinylbenzoate---CoA ligase: menE_2 (NCTC13712_01786).
6. 2-Succinylbenzoyl-CoA <=> 1,4-Dihydroxy-2-naphthoyl-CoA. 2-Succinylbenzoyl-CoA <=> 1,4-Dihydroxy-2-naphthoyl-CoA + H2O (R07263, EC 4.1.3.36). Catalysed by naphthoate synthase: menB (NCTC13712_00991).
7. 1,4-Dihydroxy-2-naphthoyl-CoA => 1,4-Dihydroxy-2-naphthoate. 1,4-Dihydroxy-2-naphthoyl-CoA + H2O <=> 1,4-Dihydroxy-2-naphthoate + CoA (R07262, EC 3.1.2.28). Catalysed by 1,4-dihydroxy-2-naphthoyl-CoA hydrolase: ydiI (NCTC13712_00889).
8. 1,4-Dihydroxy-2-naphthoate + all-trans-Polyprenyl diphosphate => Demethylmenaquinol. all-trans-Polyprenyl diphosphate + 1,4-Dihydroxy-2-naphthoate <=> Demethylmenaquinol + Diphosphate + CO2 (R10757, EC 2.5.1.74). Catalysed by 1,4-dihydroxy-2-naphthoate polyprenyltransferase: menA (NCTC13712_00987).
9. Demethylmenaquinol => Menaquinol. Demethylmenaquinol + S-Adenosyl-L-methionine <=> Menaquinol + S-Adenosyl-L-homocysteine (R09736, EC 2.1.1.163). Catalysed by demethylmenaquinone methyltransferase / 2-methoxy-6-polyprenyl-1,4-benzoquinol methylase: ubiE_2 (NCTC13712_01461).

[Further reactions]
- 2-Methoxy-6-all-trans-polyprenyl-1,4-benzoquinol => 5-Methoxy-2-methyl-3-(all-trans-polyprenyl)benzene-1,4-diol. S-Adenosyl-L-methionine + 2-Methoxy-6-all-trans-polyprenyl-1,4-benzoquinol <=> S-Adenosyl-L-homocysteine + 5-Methoxy-2-methyl-3-(all-trans-polyprenyl)benzene-1,4-diol (R09737, EC 2.1.1.201). Catalysed by demethylmenaquinone methyltransferase / 2-methoxy-6-polyprenyl-1,4-benzoquinol methylase: ubiE_2.
- 2-Polyprenyl-6-methoxy-1,4-benzoquinone + S-Adenosyl-L-methionine <=> 2-Polyprenyl-3-methyl-6-methoxy-1,4-benzoquinone + S-Adenosyl-L-homocysteine (R08774). Catalysed by demethylmenaquinone methyltransferase / 2-methoxy-6-polyprenyl-1,4-benzoquinol methylase: ubiE_2.

[Compounds on the reference map, across all species]
L-Tyrosine; 4-Hydroxybenzoate; p-Coumaroyl-CoA; Chorismate; Geranyl diphosphate; Geranylgeranyl diphosphate; Ubiquinol; Ubiquinone; trans-Cinnamate; Homogentisate; 4-Coumarate; Menaquinone; Isochorismate; 3-(4-Hydroxyphenyl)pyruvate; Phylloquinone; alpha-Tocopherol; gamma-Tocopherol; 2-Succinylbenzoate; 4-Hydroxybenzoyl-CoA; 2-Succinylbenzoyl-CoA; Phylloquinol; 1,4-Dihydroxy-2-naphthoate; (R)-3-(4-Hydroxyphenyl)lactate; 4-(beta-D-Glucosyloxy)benzoate; all-trans-Nonaprenyl diphosphate; Phytyl diphosphate; 2-Polyprenylphenol; (1R,6R)-6-Hydroxy-2-succinylcyclohexa-2,4-diene-1-carboxylate; Menaquinol; all-trans-Polyprenyl diphosphate; 4-Hydroxy-3-polyprenylbenzoate; Vitamin K1 epoxide; Spirodilactone; Geranylhydroquinone; 2-Phytyl-1,4-naphthoquinone; delta-Tocopherol; beta-Tocopherol; alpha-Tocotrienol; beta-Tocotrienol; gamma-Tocotrienol; delta-Tocotrienol; 1,4-Dihydroxy-2-naphthoyl-CoA; 2-Methyl-6-phytylquinol; 2,3-Dimethyl-5-phytylquinol; 2-Succinyl-5-enolpyruvyl-6-hydroxy-3-cyclohexene-1-carboxylate; Plastoquinol-9; Futalosine; Dehypoxanthine futalosine; Cyclic dehypoxanthine futalosine; 1,4-Dihydroxy-6-naphthoate; Shikonin; 2-Polyprenyl-6-hydroxyphenol; 2-Polyprenyl-6-methoxyphenol; 3,4-Dihydroxy-5-polyprenylbenzoate; 3-Methoxy-4-hydroxy-5-polyprenylbenzoate; 2-Polyprenyl-3-methyl-6-methoxy-1,4-benzoquinone; 2-Polyprenyl-3-methyl-5-hydroxy-6-methoxy-1,4-benzoquinone; 2-Methyl-6-solanyl-1,4-benzoquinol; Geranyl-hydroxybenzoate; 3''-Hydroxy-geranylhydroquinone; Deoxyshikonin; Dihydroechinofuran; Dihydroshikonofuran; Demethylmenaquinol; 2-Methoxy-6-all-trans-polyprenyl-1,4-benzoquinol; 5-Methoxy-2-methyl-3-(all-trans-polyprenyl)benzene-1,4-diol; 2,3-Epoxymenaquinone; 6-Geranylgeranyl-2-methylbenzene-1,4-diol; 6-Geranylgeranyl-2,3-dimethylbenzene-1,4-diol; 3-[(1-Carboxyvinyl)oxy]benzoate; 6-Amino-6-deoxyfutalosine; Demethylphylloquinol; 3-Demethylubiquinol; 2-Carboxy-1,4-naphthoquinone

[Modules complete in this genome]
- Menaquinone biosynthesis, chorismate (+ polyprenyl-PP) => menaquinol (M00116)

[Related pathways]
- Oxidative phosphorylation; Phenylalanine, tyrosine and tryptophan biosynthesis; Terpenoid backbone biosynthesis
